L-phenylalanine biosynthesis in Azospirillum griseum

Class: Amino-acid biosynthesis. Proteins placed by automatic annotation (unreviewed entries).

Sub-pathway: phenylpyruvate from prephenate
Step 1 of 1: prephenate dehydratase (EC 4.2.1.51). Genes: EJ903_13525 (A0A3S0KXU8)
  prephenate + H(+) = 3-phenylpyruvate + CO2 + H2O [RHEA:21648]
